Organism: Physcomitrium patens
Source: MapMan bin assignment (MapMan 3, cosmoss V1.6)

Genes assigned to this bin (20):
Pp1s103_65V6.1, Pp1s146_37V6.1, Pp1s182_92V6.1, Pp1s198_70V6.1, Pp1s1_365V6.1, Pp1s235_33V6.1, Pp1s266_55V6.1, Pp1s266_56V6.1, Pp1s33_351V6.1, Pp1s33_351V6.2, Pp1s36_227V6.1, Pp1s400_12V6.1, Pp1s400_12V6.2, Pp1s400_12V6.3, Pp1s41_68V6.1, Pp1s46_323V6.1, Pp1s62_204V6.1, Pp1s64_4V6.1, Pp1s64_4V6.2, Pp1s82_99V6.1

MapMan bin: stress > abiotic > cold
Identifier: 20.2.2
Parent bin: stress > abiotic
